MapMan bin: Chromatin organisation > nucleosome remodeling > other chromatin remodeling activities > SSO1653-like group > chromatin remodeling factor (Mot1)
Species: Daucus carota
Database: MapMan bin assignment (PLAZA 5.0)
Identifier: 12.4.8.2.2
Parent bin: Chromatin organisation > nucleosome remodeling > other chromatin remodeling activities > SSO1653-like group

Genes assigned to this bin (1):
- DCAR_002184
